Organism: Homo sapiens
Evidence: text mining, prediction, high-throughput screens or automatic expansion of pathway diagrams; not curated as such by hand

Text-mined or predicted regulation:
Transcription factors without a cited paper, each regulates transcription of [this gene product]: CTCF, FOXA1, GATA2, SOX2, STAT1, TP53 [PAZAR, DoRothEA confidence D]

Intercellular roles and location: intracellular

Target: FKBP1C
Identifier: Q5VVH2
Protein name: Peptidyl-prolyl cis-trans isomerase FKBP1C